Organism: Phyllostachys edulis
Source: MosobambooCyc enzyme list, placed on PMN pathways by enzyme name (computationally predicted pathway/genome database)

Reaction steps:
1. L-serine <=> D-serine (EC 5.1.1.10, 5.1.1.18)
   enzyme: serine racemase, encoded by PH02Gene27494

Genes (1): PH02Gene27494

The pathway described above is: serine racemization

Identifier: PWY-8140
Pathway class: Other Amino Acid Biosynthesis
Evidence in the reference record: experimental
